Chromatin organisation > post-translational histone modification > PRC1 bifunctional histone ubiquitination and methylation reader complex > associated factors > regulatory protein (VAL)
Dioscorea dumetorum, MapMan bin assignment (PLAZA 5.0)

Identifier: 12.3.6.2.3
Parent bin: Chromatin organisation > post-translational histone modification > PRC1 bifunctional histone ubiquitination and methylation reader complex > associated factors

Genes assigned to this bin (7):
- DDU237G0002
- DDU274G0521
- DDU272G0044
- DDU874G0007
- DDU238G0012
- DDU256G0298
- DDU191G0004
